Pathway: Protein processing in endoplasmic reticulum - Thioalkalivibrio versutus
KEGG pathway tvr04141
Organism: Thioalkalivibrio versutus (Prokaryotes > Bacteria > other Gammaproteobacteria > Thioalkalivibrio)
Genes are placed on KEGG's reference pathway by orthology. The organism may not use every step.
Class: Genetic Information Processing > Folding, sorting and degradation

## Genes
- TVD_11735: heat shock protein 90 [K04079]
- TVD_00140: heat-shock protein Hsp20 [K13993]
